Keratinization

Organism: Drosophila melanogaster
Source: Reactome R-DME-6805567; GO: keratinization (GO:0031424)

Inferred computationally, by protein orthology, from the curated human pathway; names of forms and residue numbers follow that pathway's proteins.

Part of: Developmental Biology
Child pathways:
- Formation of the cornified envelope

Evidence (PubMed): 18386043, 15797458, 16831889, 8689554, 18461349

Genes (sub-pathways included) (27): CG11406, CG11598, CG11600, CG11608, CG17097, CG18284, CG18301, CG18302, CG18530, CG2772, CG31089, CG31091, CG31871, CG31872, CG3635, CG45049, CG6753, CG7329, CG8093, CadN, Lip1, Lip2, Lip3, Lip4, arm, mag, p120ctn